AGORA2 Enterococcus faecium ERR2221310: Glycolysis/gluconeogenesis
Organism: Enterococcus faecium ERR2221310
29 reactions and 45 genes.

1. 6-phospho-beta-glucosidase (6PHBG), EC 3.2.1.86
   H2O + Salicin 6-phosphate → 2-(Hydroxymethyl)phenol + D-Glucose 6-phosphate  (cytosol)
   Genes: ERR2221310.contigs.RAST.CDS.1743 or ERR2221310.contigs.RAST.CDS.1509 or ERR2221310.contigs.RAST.CDS.887 or ERR2221310.contigs.RAST.CDS.2474 or ERR2221310.contigs.RAST.CDS.1767 or ERR2221310.contigs.RAST.CDS.2471 or ERR2221310.contigs.RAST.CDS.1931 or ERR2221310.contigs.RAST.CDS.219 or ERR2221310.contigs.RAST.CDS.1930

2. alpha-D-Glucose 6-phosphate ketol-isomerase (G6PI), EC 5.3.1.9
   D-Glucose 6-phosphate ⇌ beta-D-glucose 6-phosphate  (cytosol)
   Genes: ERR2221310.contigs.RAST.CDS.833

3. beta-D-Glucose 6-phosphate ketol-isomerase (G6PI3), EC 5.3.1.9
   beta-D-glucose 6-phosphate ⇌ D-Fructose 6-phosphate  (cytosol)
   Genes: ERR2221310.contigs.RAST.CDS.833

4. Phosphofructokinase (PFK), EC 2.7.1.11
   ATP + D-Fructose 6-phosphate → ADP + D-Fructose 1,6-bisphosphate + H+  (cytosol)
   Genes: ERR2221310.contigs.RAST.CDS.1365

5. Fructose-Bisphosphate Aldolase (FBA), EC 4.1.2.13
   D-Fructose 1,6-bisphosphate ⇌ Dihydroxyacetone phosphate + Glyceraldehyde 3-phosphate  (cytosol)
   Genes: ERR2221310.contigs.RAST.CDS.2226 or ERR2221310.contigs.RAST.CDS.2484

6. Triose-Phosphate Isomerase (TPI), EC 5.3.1.1
   Dihydroxyacetone phosphate ⇌ Glyceraldehyde 3-phosphate  (cytosol)
   Genes: ERR2221310.contigs.RAST.CDS.1520

7. Glyceraldehyde-3-Phosphate Dehydrogenase (GAPD), EC 1.2.1.12, 1.2.1.59
   Glyceraldehyde 3-phosphate + NAD+ + phosphate ⇌ 3-Phospho-D-glyceroyl phosphate + H+ + NADH  (cytosol)
   Genes: ERR2221310.contigs.RAST.CDS.488 or ERR2221310.contigs.RAST.CDS.1522

8. Phosphoglycerate Kinase (PGK), EC 2.7.2.3
   3-Phospho-D-glycerate + ATP ⇌ 3-Phospho-D-glyceroyl phosphate + ADP  (cytosol)
   Genes: ERR2221310.contigs.RAST.CDS.1521

9. Fructose-Bisphosphatase (FBP), EC 3.1.3.11
   D-Fructose 1,6-bisphosphate + H2O → D-Fructose 6-phosphate + phosphate  (cytosol)
   Genes: ERR2221310.contigs.RAST.CDS.1550

10. Glucose-6-Phosphate Isomerase (PGI), EC 5.3.1.9
   D-Glucose 6-phosphate ⇌ D-Fructose 6-phosphate  (cytosol)
   Genes: ERR2221310.contigs.RAST.CDS.833

11. phosphoglucomutase (PGMT2), EC 5.4.2.2
   beta D-Glucose 1-phosphate ⇌ beta-D-glucose 6-phosphate  (cytosol)
   Genes: ERR2221310.contigs.RAST.CDS.3110 or ERR2221310.contigs.RAST.CDS.1319 or ERR2221310.contigs.RAST.CDS.2603 or ERR2221310.contigs.RAST.CDS.2564 or ERR2221310.contigs.RAST.CDS.1920

12. Phosphoglucomutase (PGMT), EC 5.4.2.2, 5.4.2.5, 5.4.2.8
   D-Glucose 1-phosphate ⇌ D-Glucose 6-phosphate  (cytosol)
   Genes: ERR2221310.contigs.RAST.CDS.1933

13. Salicin 6 phosphate glucohydrolase (6PHBG2), EC 3.2.1.86
   H2O + Salicin 6-phosphate → 2-(Hydroxymethyl)phenol + beta-D-glucose 6-phosphate  (cytosol)
   Genes: ERR2221310.contigs.RAST.CDS.2471 or ERR2221310.contigs.RAST.CDS.219 or ERR2221310.contigs.RAST.CDS.1931 or ERR2221310.contigs.RAST.CDS.1930 or ERR2221310.contigs.RAST.CDS.1743 or ERR2221310.contigs.RAST.CDS.887 or ERR2221310.contigs.RAST.CDS.1509 or ERR2221310.contigs.RAST.CDS.2474 or ERR2221310.contigs.RAST.CDS.1767

14. Arbutin 6-phosphate glucohydrolase (AB6PGH), EC 3.2.1.86
   Arbutin 6-phosphate + H2O → D-Glucose 6-phosphate + Hydroquinone  (cytosol)
   Genes: ERR2221310.contigs.RAST.CDS.1509 or ERR2221310.contigs.RAST.CDS.887 or ERR2221310.contigs.RAST.CDS.1767 or ERR2221310.contigs.RAST.CDS.2474 or ERR2221310.contigs.RAST.CDS.1743 or ERR2221310.contigs.RAST.CDS.1930 or ERR2221310.contigs.RAST.CDS.2471 or ERR2221310.contigs.RAST.CDS.1931 or ERR2221310.contigs.RAST.CDS.219

15. Arbutin 6-phosphate glucohydrolase (AB6PGH2), EC 3.2.1.86
   Arbutin 6-phosphate + H2O → beta-D-glucose 6-phosphate + Hydroquinone  (cytosol)
   Genes: ERR2221310.contigs.RAST.CDS.887 or ERR2221310.contigs.RAST.CDS.1509 or ERR2221310.contigs.RAST.CDS.1767 or ERR2221310.contigs.RAST.CDS.2474 or ERR2221310.contigs.RAST.CDS.1743 or ERR2221310.contigs.RAST.CDS.1930 or ERR2221310.contigs.RAST.CDS.2471 or ERR2221310.contigs.RAST.CDS.219 or ERR2221310.contigs.RAST.CDS.1931

16. Acetyl Coenzyme A Synthetase (ACS), EC 6.2.1.1
   Acetate + ATP + CoA → Acetyl-CoA + AMP + Diphosphate  (cytosol)

17. pyruvate dehydrogenase (dihydrolipoamide) reversible (PDHbr), EC 2.3.1.12
   S-Acetyldihydrolipoamide + CoA ⇌ Acetyl-CoA + dihydrolipoamide  (cytosol)
   Genes: ERR2221310.contigs.RAST.CDS.2780

18. pyruvate dehydrogenase (dihydrolipoamide dehydrogenase) (PDHc), EC 1.8.1.4
   dihydrolipoamide + NAD+ → H+ + lipoamide + NADH  (cytosol)
   Genes: ERR2221310.contigs.RAST.CDS.2779 or (ERR2221310.contigs.RAST.CDS.1668 or ERR2221310.contigs.RAST.CDS.1669)

19. alcohol dehydrogenase (ethanol) (ALCD2x), EC 1.1.1.1, 1.1.1.71
   Ethanol + NAD+ ⇌ Acetaldehyde + H+ + NADH  (cytosol)
   Genes: ERR2221310.contigs.RAST.CDS.2025 or ERR2221310.contigs.RAST.CDS.1773 or ERR2221310.contigs.RAST.CDS.1474

20. 6-phospho-beta-glucosidase (BGLA1), EC 3.2.1.86
   6-Phospho-beta-D-glucosyl-(1,4)-D-glucose + H2O → D-Glucose 6-phosphate + D-glucose  (cytosol)
   Genes: ERR2221310.contigs.RAST.CDS.1931 or ERR2221310.contigs.RAST.CDS.219 or ERR2221310.contigs.RAST.CDS.2471 or ERR2221310.contigs.RAST.CDS.1930 or ERR2221310.contigs.RAST.CDS.1743 or ERR2221310.contigs.RAST.CDS.2474 or ERR2221310.contigs.RAST.CDS.1767 or ERR2221310.contigs.RAST.CDS.887 or ERR2221310.contigs.RAST.CDS.1509

21. aldose 1-epimerase (glucose), reversible (GALM1r), EC 5.1.3.3
   beta D-glucose ⇌ D-glucose  (cytosol)
   Genes: ERR2221310.contigs.RAST.CDS.1890 or ERR2221310.contigs.RAST.CDS.1646 or ERR2221310.contigs.RAST.CDS.1921

22. Hexokinase (D-Glucose:ATP) (HEX1), EC 2.7.1.1, 2.7.1.2
   ATP + D-glucose → ADP + D-Glucose 6-phosphate + H+  (cytosol)
   Genes: ERR2221310.contigs.RAST.CDS.2394

23. Enolase (ENO), EC 4.2.1.11
   D-Glycerate 2-phosphate ⇌ H2O + Phosphoenolpyruvate  (cytosol)
   Genes: ERR2221310.contigs.RAST.CDS.1519

24. Pyruvate Kinase (PYK), EC 2.7.1.40
   ADP + H+ + Phosphoenolpyruvate → ATP + Pyruvate  (cytosol)
   Genes: ERR2221310.contigs.RAST.CDS.1366

25. L-Lactate Dehydrogenase (LDH_L), EC 1.1.1.27
   L-lactate + NAD+ ⇌ H+ + NADH + Pyruvate  (cytosol)
   Genes: ERR2221310.contigs.RAST.CDS.706 or ERR2221310.contigs.RAST.CDS.3031

26. fructose-1-phosphate kinase (FRUK), EC 2.7.1.56
   ATP + D-Fructose 1-phosphate → ADP + D-Fructose 1,6-bisphosphate + H+  (cytosol)
   Genes: (ERR2221310.contigs.RAST.CDS.2522 or ERR2221310.contigs.RAST.CDS.1371) and (ERR2221310.contigs.RAST.CDS.1371 or ERR2221310.contigs.RAST.CDS.1379)

27. ATPD-glucose 6-phosphotransferase (HEXb), EC 2.7.1.1
   ATP + beta D-glucose → ADP + beta-D-glucose 6-phosphate + H+  (cytosol)
   Genes: ERR2221310.contigs.RAST.CDS.2394

28. Phosphofructokinase (PFK_2), EC 2.7.1.11
   ATP + D-Tagatose 6-phosphate → ADP + H+ + D-Tagatose 1,6-biphosphate  (cytosol)
   Genes: ((ERR2221310.contigs.RAST.CDS.1371 or ERR2221310.contigs.RAST.CDS.2522) and (ERR2221310.contigs.RAST.CDS.1379 or ERR2221310.contigs.RAST.CDS.1371)) or ERR2221310.contigs.RAST.CDS.1365

29. Phosphoglycerate Mutase (PGM), EC 5.4.2.1, 5.4.2.11, 5.4.2.12
   D-Glycerate 2-phosphate ⇌ 3-Phospho-D-glycerate  (cytosol)
   Genes: ERR2221310.contigs.RAST.CDS.3088 or ERR2221310.contigs.RAST.CDS.2618 or ERR2221310.contigs.RAST.CDS.2691

Genes: ERR2221310.contigs.RAST.CDS.1743, ERR2221310.contigs.RAST.CDS.1509, ERR2221310.contigs.RAST.CDS.887, ERR2221310.contigs.RAST.CDS.2474, ERR2221310.contigs.RAST.CDS.1767, ERR2221310.contigs.RAST.CDS.2471, ERR2221310.contigs.RAST.CDS.1931, ERR2221310.contigs.RAST.CDS.219, ERR2221310.contigs.RAST.CDS.1930, ERR2221310.contigs.RAST.CDS.2025, ERR2221310.contigs.RAST.CDS.1773, ERR2221310.contigs.RAST.CDS.1474, ERR2221310.contigs.RAST.CDS.1519, ERR2221310.contigs.RAST.CDS.2226, ERR2221310.contigs.RAST.CDS.2484, ERR2221310.contigs.RAST.CDS.1550, ERR2221310.contigs.RAST.CDS.2522, ERR2221310.contigs.RAST.CDS.1371, ERR2221310.contigs.RAST.CDS.1379, ERR2221310.contigs.RAST.CDS.833, ERR2221310.contigs.RAST.CDS.1890, ERR2221310.contigs.RAST.CDS.1646, ERR2221310.contigs.RAST.CDS.1921, ERR2221310.contigs.RAST.CDS.488, ERR2221310.contigs.RAST.CDS.1522, ERR2221310.contigs.RAST.CDS.2394, ERR2221310.contigs.RAST.CDS.706, ERR2221310.contigs.RAST.CDS.3031, ERR2221310.contigs.RAST.CDS.2780, ERR2221310.contigs.RAST.CDS.2779, ERR2221310.contigs.RAST.CDS.1668, ERR2221310.contigs.RAST.CDS.1669, ERR2221310.contigs.RAST.CDS.1365, ERR2221310.contigs.RAST.CDS.1521, ERR2221310.contigs.RAST.CDS.3088, ERR2221310.contigs.RAST.CDS.2618, ERR2221310.contigs.RAST.CDS.2691, ERR2221310.contigs.RAST.CDS.1933, ERR2221310.contigs.RAST.CDS.3110, ERR2221310.contigs.RAST.CDS.1319, ERR2221310.contigs.RAST.CDS.2603, ERR2221310.contigs.RAST.CDS.2564, ERR2221310.contigs.RAST.CDS.1920, ERR2221310.contigs.RAST.CDS.1366, ERR2221310.contigs.RAST.CDS.1520